# Pyruvate metabolism - Planococcus glaciei
KEGG pathway pgq00620
Organism: Planococcus glaciei (Prokaryotes > Bacteria > Bacilli > Planococcus)
Genes are placed on KEGG's reference pathway by orthology. The organism may not use every step.
Class: Metabolism > Carbohydrate metabolism

Reactions:
* Pyruvate + Thiamin diphosphate => 2-(alpha-Hydroxyethyl)thiamine diphosphate. Pyruvate + Thiamin diphosphate <=> 2-(alpha-Hydroxyethyl)thiamine diphosphate + CO2 (R00014, EC 1.2.4.1). Catalysed by pyruvate dehydrogenase E1 component subunit alpha: pdhA (FK545_11095); pyruvate dehydrogenase E1 component subunit beta: FK545_00860, FK545_11100.
* 2-(alpha-Hydroxyethyl)thiamine diphosphate + Enzyme N6-(lipoyl)lysine <=> [Dihydrolipoyllysine-residue acetyltransferase] S-acetyldihydrolipoyllysine + Thiamin diphosphate (R03270, EC 1.2.4.1). Catalysed by pyruvate dehydrogenase E1 component subunit alpha: pdhA; pyruvate dehydrogenase E1 component subunit beta: FK545_00860, FK545_11100.
* [Dihydrolipoyllysine-residue acetyltransferase] S-acetyldihydrolipoyllysine <=> Acetyl-CoA + Enzyme N6-(dihydrolipoyl)lysine. Acetyl-CoA + Enzyme N6-(dihydrolipoyl)lysine <=> CoA + [Dihydrolipoyllysine-residue acetyltransferase] S-acetyldihydrolipoyllysine (R02569, EC 2.3.1.12). Catalysed by pyruvate dehydrogenase E2 component (dihydrolipoyllysine-residue acetyltransferase): FK545_19580.
* Oxaloacetate <=> (S)-Malate. (S)-Malate + NAD+ <=> Oxaloacetate + NADH + H+ (R00342, EC 1.1.1.37). Catalysed by malate dehydrogenase: mdh (FK545_14950).
* Pyruvate => Acetyl phosphate. Pyruvate + Orthophosphate + Oxygen <=> Acetyl phosphate + Hydrogen peroxide + CO2 (R00207, EC 1.2.3.3). Catalysed by pyruvate oxidase: FK545_17735.
* Acetyl-CoA => Acetoacetyl-CoA. 2 Acetyl-CoA <=> CoA + Acetoacetyl-CoA (R00238, EC 2.3.1.9). Catalysed by acetyl-CoA C-acetyltransferase: FK545_03355.
* Acetyl-CoA => (S)-Malate. (S)-Malate + CoA <=> Acetyl-CoA + H2O + Glyoxylate (R00472, EC 2.3.3.9). Catalysed by malate synthase: aceB (FK545_01675).
* (S)-Malate <=> Pyruvate. (S)-Malate + NAD+ <=> Pyruvate + CO2 + NADH + H+ (R00214, EC 1.1.1.38). Catalysed by malate dehydrogenase (oxaloacetate-decarboxylating): FK545_01755.
* Acetate <=> Acetyl-CoA. Succinyl-CoA + Acetate <=> Acetyl-CoA + Succinate (R10343, EC 2.8.3.18). Catalysed by succinyl-CoA:acetate CoA-transferase: FK545_05195.
* Acetyl-CoA => Malonyl-CoA. ATP + Acetyl-CoA + HCO3- <=> ADP + Orthophosphate + Malonyl-CoA (R00742, EC 6.4.1.2). Catalysed by acetyl-CoA carboxylase, biotin carboxylase subunit: FK545_00640; acetyl-CoA carboxylase carboxyl transferase subunit alpha: accA (FK545_14920); acetyl-CoA carboxylase carboxyl transferase subunit beta: FK545_14915; acetyl-CoA carboxylase biotin carboxyl carrier protein: FK545_00635, accB (FK545_16145).
* (S)-Malate <=> Fumarate. (S)-Malate <=> Fumarate + H2O (R01082, EC 4.2.1.2). Catalysed by fumarate hydratase subunit alpha: FK545_04445; fumarate hydratase subunit beta: FK545_04440.
* Acetaldehyde <=> Acetate. Acetaldehyde + NAD+ + H2O <=> Acetate + NADH + H+ (R00710, EC 1.2.1.3). Catalysed by aldehyde dehydrogenase (NAD+): FK545_01130.
* Ethanol <=> Acetaldehyde. Ethanol + NAD+ <=> Acetaldehyde + NADH + H+ (R00754, EC 1.1.1.1). Catalysed by S-(hydroxymethyl)glutathione dehydrogenase / alcohol dehydrogenase: FK545_03755.
* Methylglyoxal => Pyruvate. Methylglyoxal + NAD+ + H2O <=> Pyruvate + NADH + H+ (R00203, EC 1.2.1.22). Catalysed by lactaldehyde dehydrogenase / glycolaldehyde dehydrogenase: aldA (FK545_11500).
* Methylglyoxal <=> (S)-Lactaldehyde. (S)-Lactaldehyde + NADP+ <=> Methylglyoxal + NADPH + H+ (R02260, EC 1.1.1.283). Catalysed by methylglyoxal/glyoxal reductase: FK545_06585, FK545_06610, FK545_13260.
* (S)-Lactaldehyde => (S)-Lactate. (S)-Lactaldehyde + NAD+ + H2O <=> (S)-Lactate + NADH + H+ (R01446, EC 1.2.1.22). Catalysed by lactaldehyde dehydrogenase / glycolaldehyde dehydrogenase: aldA.
* (R)-S-Lactoylglutathione <=> Methylglyoxal. (R)-S-Lactoylglutathione <=> Glutathione + Methylglyoxal (R02530, EC 4.4.1.5). Catalysed by lactoylglutathione lyase: FK545_07020.
